Organism: Petunia axillaris
Source: MapMan bin assignment (PLAZA 5.0)

Genes assigned to this bin (3):
- Peaxi162Scf00104g00811
- Peaxi162Scf00814g00229
- Peaxi162Scf00382g00119

MapMan bin: Protein biosynthesis > organelle machinery > plastidial ribosome > small ribosomal subunit proteome > component psPSRP3
Identifier: 17.7.2.2.23
Parent bin: Protein biosynthesis > organelle machinery > plastidial ribosome > small ribosomal subunit proteome
